# Phenylalanine, tyrosine and tryptophan biosynthesis - Rhodopirellula baltica
KEGG pathway rba00400
Organism: Rhodopirellula baltica (Prokaryotes > Bacteria > Planctomycetota > Rhodopirellula)
Projected from a reference pathway through KEGG orthologs, so not all of it need apply to this organism.
Class: Metabolism > Amino acid metabolism

Shikimate pathway, phosphoenolpyruvate + erythrose-4P => chorismate (module M00022, complete in this genome):
1. Phosphoenolpyruvate + D-Erythrose 4-phosphate => 2-Dehydro-3-deoxy-D-arabino-heptonate 7-phosphate. Phosphoenolpyruvate + D-Erythrose 4-phosphate + H2O <=> 2-Dehydro-3-deoxy-D-arabino-heptonate 7-phosphate + Orthophosphate (R01826, EC 2.5.1.54). Catalysed by 3-deoxy-7-phosphoheptulonate synthase: aroG (RB12510); 3-deoxy-7-phosphoheptulonate synthase: aroA (RB7096).
2. 2-Dehydro-3-deoxy-D-arabino-heptonate 7-phosphate => 3-Dehydroquinate. 2-Dehydro-3-deoxy-D-arabino-heptonate 7-phosphate <=> 3-Dehydroquinate + Orthophosphate (R03083, EC 4.2.3.4). Catalysed by 3-dehydroquinate synthase: aroB (RB6147), aroB (RB1898).
3. 3-Dehydroquinate <=> 3-Dehydroshikimate. 3-Dehydroquinate <=> 3-Dehydroshikimate + H2O (R03084, EC 4.2.1.10). Catalysed by 3-dehydroquinate dehydratase / shikimate dehydrogenase: RB6488.
4. 3-Dehydroshikimate <=> Shikimate. Shikimate + NADP+ <=> 3-Dehydroshikimate + NADPH + H+ (R02413, EC 1.1.1.25). Catalysed by 3-dehydroquinate dehydratase / shikimate dehydrogenase: RB6488.
5. Shikimate => Shikimate 3-phosphate. ATP + Shikimate <=> ADP + Shikimate 3-phosphate (R02412, EC 2.7.1.71). Catalysed by shikimate kinase: RB3471.
6. Shikimate 3-phosphate <=> 5-O-(1-Carboxyvinyl)-3-phosphoshikimate. Phosphoenolpyruvate + Shikimate 3-phosphate <=> Orthophosphate + 5-O-(1-Carboxyvinyl)-3-phosphoshikimate (R03460, EC 2.5.1.19). Catalysed by 3-phosphoshikimate 1-carboxyvinyltransferase: RB2278.
7. 5-O-(1-Carboxyvinyl)-3-phosphoshikimate => Chorismate. 5-O-(1-Carboxyvinyl)-3-phosphoshikimate <=> Chorismate + Orthophosphate (R01714, EC 4.2.3.5). Catalysed by chorismate synthase: aroC (RB6822).

Tryptophan biosynthesis, chorismate => tryptophan (module M00023, complete in this genome):
1. Chorismate => Anthranilate. Chorismate + Ammonia <=> Anthranilate + Pyruvate + H2O (R00985, EC 4.1.3.27). Catalysed by anthranilate synthase component I: trpE (RB7967); anthranilate synthase component II: trpG (RB3936), trpG (RB6300). Alternatively: Chorismate + L-Glutamine <=> Anthranilate + Pyruvate + L-Glutamate (R00986, EC 4.1.3.27). Catalysed by anthranilate synthase component I: trpE; anthranilate synthase component II: trpG.
2. Anthranilate <=> N-(5-Phospho-D-ribosyl)anthranilate. N-(5-Phospho-D-ribosyl)anthranilate + Diphosphate <=> Anthranilate + 5-Phospho-alpha-D-ribose 1-diphosphate (R01073, EC 2.4.2.18). Catalysed by anthranilate phosphoribosyltransferase: trpD (RB410).
3. N-(5-Phospho-D-ribosyl)anthranilate <=> 1-(2-Carboxyphenylamino)-1-deoxy-D-ribulose 5-phosphate (R03509, EC 5.3.1.24). Catalysed by phosphoribosylanthranilate isomerase: trpF (RB8913).
4. 1-(2-Carboxyphenylamino)-1-deoxy-D-ribulose 5-phosphate <=> Indoleglycerol phosphate. 1-(2-Carboxyphenylamino)-1-deoxy-D-ribulose 5-phosphate <=> Indoleglycerol phosphate + CO2 + H2O (R03508, EC 4.1.1.48). Catalysed by indole-3-glycerol phosphate synthase: trpC (RB10114).
5. Indoleglycerol phosphate <=> L-Tryptophan. L-Serine + Indoleglycerol phosphate <=> L-Tryptophan + D-Glyceraldehyde 3-phosphate + H2O (R02722, EC 4.2.1.20). Catalysed by tryptophan synthase alpha chain: trpA (RB5560); tryptophan synthase beta chain: trpB (RB10650).

Phenylalanine biosynthesis, chorismate => phenylpyruvate => phenylalanine (module M00024, partly present):
1. Chorismate <=> Prephenate (R01715, EC 5.4.99.5). Catalysed by chorismate mutase: aroH (RB8741); chorismate mutase / prephenate dehydratase: pheA (RB9107).
2. Prephenate => Phenylpyruvate. Prephenate <=> Phenylpyruvate + H2O + CO2 (R01373, EC 4.2.1.51). Catalysed by chorismate mutase / prephenate dehydratase: pheA.
3. Phenylpyruvate <=> L-Phenylalanine. L-Phenylalanine + 2-Oxoglutarate <=> Phenylpyruvate + L-Glutamate (R00694, EC 2.6.1.1, 2.6.1.9). Catalysed by aspartate aminotransferase: aspC (RB12864); histidinol-phosphate aminotransferase: hisC (RB7661).

Further reactions:
3-(4-Hydroxyphenyl)pyruvate <=> L-Tyrosine. L-Tyrosine + 2-Oxoglutarate <=> 3-(4-Hydroxyphenyl)pyruvate + L-Glutamate (R00734, EC 2.6.1.1, 2.6.1.9). Catalysed by aspartate aminotransferase: aspC; histidinol-phosphate aminotransferase: hisC.
L-Arogenate => L-Phenylalanine. L-Arogenate <=> L-Phenylalanine + H2O + CO2 (R00691, EC 4.2.1.51). Catalysed by chorismate mutase / prephenate dehydratase: pheA.
Indoleglycerol phosphate <=> Indole. Indoleglycerol phosphate <=> Indole + D-Glyceraldehyde 3-phosphate (R02340, EC 4.2.1.20). Catalysed by tryptophan synthase alpha chain: trpA; tryptophan synthase beta chain: trpB.
Indole => L-Tryptophan. L-Serine + Indole <=> L-Tryptophan + H2O (R00674, EC 4.2.1.20). Catalysed by tryptophan synthase alpha chain: trpA; tryptophan synthase beta chain: trpB.

Modules complete in this genome:
Shikimate pathway, phosphoenolpyruvate + erythrose-4P => chorismate (M00022)
Tryptophan biosynthesis, chorismate => tryptophan (M00023)
